Purine salvage in Aminobacterium colombiense DSM 12261

Genome GCF_000025885.1 (Synergistota); 3 of 5 orthologous groups present.

- XapA, Purine nucleoside phosphorylase (COG0005; EC 2.4.2.1): AMICO_RS05185 (WP_013048400.1, 277 aa)
  (1) a purine D-ribonucleoside + phosphate = a purine nucleobase + alpha-D-ribose 1-phosphate. (2) a purine 2'-deoxy-D-ribonucleoside + phosphate = a purine nucleobase + 2-deoxy-alpha-D-ribose 1-phosphate
- Apt, Adenine/guanine phosphoribosyltransferases (COG0503; EC 2.4.2.7): AMICO_RS00285 (WP_013047472.1, 180 aa), AMICO_RS01190 (WP_013047656.1, 159 aa), AMICO_RS05870 (WP_013048539.1, 263 aa)
  AMP + diphosphate = 5-phospho-alpha-D-ribose 1-diphosphate + adenine
- HptA, Hypoxanthine-guanine phosphoribosyltransferase (COG0634; EC 2.4.2.8): AMICO_RS03960 (WP_013048177.1, 192 aa)
  IMP + diphosphate = hypoxanthine + 5-phospho-alpha-D-ribose 1-diphosphate
Not found in this genome: DeoD (COG0813), Hpt1 (COG2236)
